Organism: Marilutibacter penaei. Proteins placed by automatic annotation (unreviewed entries).

Sub-pathway: UDP from UMP (UMPK route)
Step 1 of 1: UMP kinase (EC 2.7.4.22). Genes: pyrH (H4F99_12900, A0A7W3U5M5)
  UMP + ATP = UDP + ADP [RHEA:24400]

Sub-pathway: CTP from UDP
Step 2 of 2: CTP synthase (glutamine hydrolyzing) (EC 6.3.4.2). Genes: pyrG (H4F99_13785, A0A7W3YFQ8)
  UTP + L-glutamine + ATP + H2O = CTP + L-glutamate + ADP + phosphate + 2 H(+) [RHEA:26426]
  UTP + NH4(+) + ATP = CTP + ADP + phosphate + 2 H(+) [RHEA:16597]
  L-glutamine + H2O = L-glutamate + NH4(+) [RHEA:15889]

Pathway: CTP biosynthesis via de novo pathway (pyrimidine metabolism) in Marilutibacter penaei.
